Phospholipid metabolism in Klebsiella pneumoniae subsp. pneumoniae HS11286

Class: Lipid metabolism. Proteins placed by automatic annotation (unreviewed entries).

Member: acyl phosphate:glycerol-3-phosphate acyltransferase (EC 2.3.1.275). Genes: plsY (KPHS_45920, A0A0H3GTG3)
  an acyl phosphate + sn-glycerol 3-phosphate = a 1-acyl-sn-glycero-3-phosphate + phosphate [RHEA:34075]
Member: phosphate acyltransferase (EC 2.3.1.274). Genes: plsX (KPHS_19670, A0A0H3GLG1)
  a fatty acyl-[ACP] + phosphate = an acyl phosphate + holo-[ACP] [RHEA:42292]
